Regulon: LOC104798378 targets
Species: Tarenaya hassleriana
Database: PlantRegMap
Product: trihelix transcription factor GT-2
Method: promoter scan with the factor's binding motif, no further support

Genes with the motif in their promoter (523):
LOC104798398, LOC104798466, LOC104798482, LOC104798531, LOC104798607, LOC104798672, LOC104798713, LOC104798718, LOC104798733, LOC104798856, LOC104798864, LOC104798905, LOC104798933, LOC104798943, LOC104798961, LOC104799020, LOC104799041, LOC104799082, LOC104799088, LOC104799166, LOC104799336, LOC104799345, LOC104799372, LOC104799471, LOC104799473,
LOC104799531, LOC104799583, LOC104799635, LOC104799707, LOC104799712, LOC104799759, LOC104799810, LOC104799973, LOC104799986, LOC104800258, LOC104800259, LOC104800303, LOC104800327, LOC104800383, LOC104800467, LOC104800492, LOC104800517, LOC104800607, LOC104800667, LOC104800714, LOC104800716, LOC104800835, LOC104800899, LOC104801091, LOC104801152,
LOC104801180, LOC104801208, LOC104801377, LOC104801553, LOC104801577, LOC104801595, LOC104801610, LOC104801628, LOC104801684, LOC104801827, LOC104801886, LOC104801987, LOC104802016, LOC104802065, LOC104802095, LOC104802101, LOC104802114, LOC104802128, LOC104802149, LOC104802179, LOC104802202, LOC104802203, LOC104802479, LOC104802538, LOC104802668,
LOC104802738, LOC104802802, LOC104802849, LOC104803021, LOC104803058, LOC104803106, LOC104803107, LOC104803136, LOC104803213, LOC104803280, LOC104803486, LOC104803655, LOC104803778, LOC104803779, LOC104803780, LOC104803833, LOC104803839, LOC104803907, LOC104803978, LOC104804020, LOC104804066, LOC104804285, LOC104804287, LOC104804440, LOC104804465,
LOC104804542, LOC104804597, LOC104804672, LOC104804688, LOC104804778, LOC104804780, LOC104804905, LOC104804954, LOC104805095, LOC104805100, LOC104805102, LOC104805110, LOC104805117, LOC104805253, LOC104805304, LOC104805310, LOC104805356, LOC104805357, LOC104805450, LOC104805506, LOC104805566, LOC104805667, LOC104805706, LOC104805713, LOC104805736,
LOC104805803, LOC104805878, LOC104805962, LOC104805982, LOC104806003, LOC104806210, LOC104806331, LOC104806377, LOC104806422, LOC104806441, LOC104806462, LOC104806474, LOC104806476, LOC104806477, LOC104806503, LOC104806540, LOC104806689, LOC104806690, LOC104806712, LOC104806717, LOC104806720, LOC104806771, LOC104806819, LOC104806829, LOC104806869,
LOC104806941, LOC104806954, LOC104807062, LOC104807075, LOC104807128, LOC104807136, LOC104807201, LOC104807220, LOC104807252, LOC104807263, LOC104807287, LOC104807306, LOC104807343, LOC104807577, LOC104807631, LOC104807691, LOC104807725, LOC104807815, LOC104807897, LOC104807899, LOC104808013, LOC104808079, LOC104808117, LOC104808152, LOC104808185,
LOC104808330, LOC104808331, LOC104808436, LOC104808463, LOC104808507, LOC104808509, LOC104808659, LOC104808692, LOC104808788, LOC104808795, LOC104808854, LOC104808957, LOC104809024, LOC104809106, LOC104809195, LOC104809347, LOC104809358, LOC104809376, LOC104809377, LOC104809442, LOC104809501, LOC104809569, LOC104809571, LOC104809582, LOC104809614,
LOC104809616, LOC104809843, LOC104809851, LOC104809974, LOC104810035, LOC104810208, LOC104810332, LOC104810369, LOC104810394, LOC104810410, LOC104810470, LOC104810505, LOC104810511, LOC104810828, LOC104810829, LOC104810880, LOC104810929, LOC104810941, LOC104810990, LOC104811027, LOC104811112, LOC104811173, LOC104811306, LOC104811347, LOC104811363,
LOC104811407, LOC104811506, LOC104811564, LOC104811585, LOC104811598, LOC104811665, LOC104811677, LOC104811698, LOC104811782, LOC104811857, LOC104811881, LOC104811925, LOC104811991, LOC104812005, LOC104812042, LOC104812089, LOC104812226, LOC104812280, LOC104812330, LOC104812332, LOC104812338, LOC104812464, LOC104812534, LOC104812595, LOC104812706,
LOC104812747, LOC104812804, LOC104812805, LOC104812824, LOC104812915, LOC104812921, LOC104813010, LOC104813012, LOC104813049, LOC104813078, LOC104813122, LOC104813156, LOC104813212, LOC104813380, LOC104813381, LOC104813390, LOC104813417, LOC104813686, LOC104813689, LOC104813691, LOC104813758, LOC104813835, LOC104813856, LOC104813899, LOC104813900,
LOC104813902, LOC104813995, LOC104813996, LOC104814023, LOC104814095, LOC104814121, LOC104814317, LOC104814350, LOC104814476, LOC104814522, LOC104814523, LOC104814742, LOC104814839, LOC104814866, LOC104814889, LOC104815135, LOC104815212, LOC104815272, LOC104815306, LOC104815328, LOC104815359, LOC104815387, LOC104815399, LOC104815436, LOC104815455,
LOC104815732, LOC104815757, LOC104815831, LOC104815882, LOC104815991, LOC104815997, LOC104816155, LOC104816191, LOC104816309, LOC104816312, LOC104816340, LOC104816393, LOC104816412, LOC104816443, LOC104816467, LOC104816493, LOC104816520, LOC104816548, LOC104816578, LOC104816612, LOC104816642, LOC104816698, LOC104816727, LOC104816733, LOC104816753,
LOC104816795, LOC104816845, LOC104816868, LOC104816879, LOC104816909, LOC104817035, LOC104817093, LOC104817132, LOC104817143, LOC104817159, LOC104817331, LOC104817334, LOC104817346, LOC104817357, LOC104817526, LOC104817529, LOC104817576, LOC104817577, LOC104817587, LOC104817740, LOC104817744, LOC104817757, LOC104817773, LOC104817891, LOC104817999,
LOC104818016, LOC104818083, LOC104818124, LOC104818248, LOC104818252, LOC104818377, LOC104818408, LOC104818418, LOC104818560, LOC104818687, LOC104818727, LOC104818818, LOC104818899, LOC104818932, LOC104818985, LOC104819073, LOC104819119, LOC104819136, LOC104819143, LOC104819170, LOC104819197, LOC104819217, LOC104819611, LOC104819615, LOC104819628,
LOC104819636, LOC104819665, LOC104819740, LOC104819745, LOC104819774, LOC104819961, LOC104819980, LOC104819981, LOC104820065, LOC104820091, LOC104820176, LOC104820204, LOC104820302, LOC104820335, LOC104820339, LOC104820342, LOC104820524, LOC104820534, LOC104820542, LOC104820553, LOC104820633, LOC104820672, LOC104820687, LOC104820955, LOC104820984,
LOC104820985, LOC104821015, LOC104821051, LOC104821088, LOC104821089, LOC104821151, LOC104821282, LOC104821365, LOC104821501, LOC104821508, LOC104821556, LOC104821590, LOC104821602, LOC104821873, LOC104821924, LOC104822002, LOC104822042, LOC104822060, LOC104822075, LOC104822091, LOC104822119, LOC104822184, LOC104822255, LOC104822339, LOC104822373,
LOC104822413, LOC104822421, LOC104822423, LOC104822425, LOC104822426, LOC104822640, LOC104822726, LOC104822755, LOC104822815, LOC104822979, LOC104823023, LOC104823061, LOC104823062, LOC104823068, LOC104823074, LOC104823095, LOC104823148, LOC104823253, LOC104823335, LOC104823366, LOC104823368, LOC104823378, LOC104823520, LOC104823521, LOC104823721,
LOC104823780, LOC104823835, LOC104823984, LOC104824006, LOC104824018, LOC104824062, LOC104824101, LOC104824141, LOC104824157, LOC104824179, LOC104824182, LOC104824327, LOC104824401, LOC104824405, LOC104824433, LOC104824482, LOC104824503, LOC104824516, LOC104824540, LOC104824571, LOC104824590, LOC104824628, LOC104824800, LOC104824838, LOC104824945,
LOC104825114, LOC104825159, LOC104825242, LOC104825334, LOC104825495, LOC104825507, LOC104825566, LOC104825616, LOC104825650, LOC104825678, LOC104825679, LOC104825699, LOC104825719, LOC104825720, LOC104825886, LOC104825889, LOC104825903, LOC104825991, LOC104825993, LOC104826006, LOC104826076, LOC104826425, LOC104826494, LOC104826518, LOC104826612,
LOC104826613, LOC104826835, LOC104826841, LOC104826987, LOC104827075, LOC104827079, LOC104827112, LOC104827149, LOC104827152, LOC104827153, LOC104827248, LOC104827254, LOC104827261, LOC104827397, LOC104827417, LOC104827457, LOC104827752, TRNAA-AGC, TRNAD-GUC, TRNAH-GUG, TRNAL-CAG, TRNAR-ACG, TRNAS-CGA
